Organism: Mycobacterium senuense. Proteins placed by automatic annotation (unreviewed entries).

Member: tRNA (guanine(46)-N(7))-methyltransferase (EC 2.1.1.33). Genes: trmB (MSEN_34190, A0A7I9XP41)
  guanosine(46) in tRNA + S-adenosyl-L-methionine = N(7)-methylguanosine(46) in tRNA + S-adenosyl-L-homocysteine [RHEA:42708]

Pathway: N(7)-methylguanine-tRNA biosynthesis (trna modification) in Mycobacterium senuense.
